AGORA2 Paenibacillus ihuae GD6, a genome-scale metabolic model of Paenibacillus ihuae GD6: subsystems with one or two reactions
Reactions are grouped by the subsystem they have in other AGORA2 strains.

1. 4-Nitrophenyl phosphate phosphohydrolase, EC 3.1.3.1, 3.1.3.2, 3.1.3.41
   4-nitrophenyl phosphate(2-) + H2O -> H+ + phosphate + 4-Hydroxynitrobenzene, p-Nitrophenol  (cytoplasm)
   Genes: AQR02_RS06810 or AQR02_RS19755 or AQR02_RS17295 or AQR02_RS08980
2. Acylamide aminohydrolase, EC 3.5.1.4
   Benzamide + H2O -> benzoate + Ammonium  (cytoplasm)
   Genes: AQR02_RS24825 or AQR02_RS30755
Subsystem: Aminobenzoate degradation

1. 6-phospho-3-hexuloisomerase, EC 5.3.1.27
   D-arabino-6-Phospho-hex-3-ulose <-> D-Fructose 6-phosphate  (cytoplasm)
   Genes: AQR02_RS21280
2. S-(hydroxymethyl)glutathione:NADP+ oxidoreductase, EC 1.1.1.284
   S-(hydroxymethyl)glutathione(1-) + NADP+ <-> S-formylglutathionate(1-) + H+ + NADPH  (cytoplasm)
   Genes: AQR02_RS12570
Subsystem: Methane metabolism

1. Acetyl Coenzyme A Acp Transacylase, EC 2.3.1.38
   acyl carrier protein + Acetyl-CoA <-> Acetyl-ACP + CoA  (cytoplasm)
   Genes: (AQR02_RS16370 or AQR02_RS09850 or AQR02_RS24210) and (AQR02_RS09340 or AQR02_RS13515)
2. Malonyl Coenzyme A-Acp Transacylase, EC 2.3.1.85
   acyl carrier protein + Malonyl-CoA <-> CoA + Malonyl-[acyl-carrier protein]  (cytoplasm)
   Genes: AQR02_RS09855 or AQR02_RS23315 or AQR02_RS19525 or AQR02_RS19520 or AQR02_RS23310 or AQR02_RS19505
Subsystem: Fatty acid oxidation

1. adenosylmethionine-8-amino-7-oxononanoate transaminase, EC 2.6.1.62
   8-Amino-7-oxononanoate + S-Adenosyl-L-methionine <-> S-Adenosyl-4-methylthio-2-oxobutanoate + 7,8-Diaminononanoate  (cytoplasm)
   Genes: AQR02_RS21970
2. biotin-carboxyl-carrier-protein:carbon-dioxide ligase (ADP-forming)
   Holocarboxylase (biotin covalent bound to Lys residue of apoC) + ATP + Bicarbonate -> ADP + Carboxybiotin-carboxyl-carrier protein + H+ + phosphate  (cytoplasm)
   Genes: unknown gene and AQR02_RS16985 and AQR02_RS16980 and AQR02_RS15995
Subsystem: Biotin metabolism

1. (R)-3-Hydroxybutanoate:NAD+ oxidoreductase, EC 1.1.1.30
   (R)-3-hydroxybutyrate + NAD+ <-> Acetoacetate + H+ + NADH  (cytoplasm)
   Genes: AQR02_RS27640
2. acetoacetyl-CoA reductase reversible
   Acetoacetyl-CoA + H+ + NADPH -> (S)-3-hydroxybutanoyl-CoA(4-) + NADP+  (cytoplasm)
   Genes: AQR02_RS15935
Subsystem: Butanoate metabolism

1. 4-carboxymuconolactone decarboxylase, EC 4.1.1.44
   2-Carboxy-2,5-dihydro-5-oxofuran-2-acetate + H+ -> 5-Oxo-4,5-dihydrofuran-2-acetate + CO2  (cytoplasm)
   Genes: AQR02_RS00055
Subsystem: Benzoate degradation

1. Glucose-1-Phosphate Thymidylyltransferase, EC 2.7.7.24
   dTTP + D-Glucose 1-phosphate + H+ -> dTDP-glucose(2-) + Diphosphate  (cytoplasm)
   Genes: AQR02_RS19880 or AQR02_RS17900 or AQR02_RS23635 or AQR02_RS28315
2. DTDPglucose 4, 6-Dehydratase, EC 4.2.1.46
   dTDP-glucose(2-) -> dTDP-4-dehydro-6-deoxy-alpha-D-glucose(2-) + H2O  (cytoplasm)
   Genes: AQR02_RS19800
Subsystem: Nucleotide sugar metabolism

1. glutamyl-tRNA reductase, EC 1.2.1.70
   L-Glutamyl-tRNA(Glu) + H+ + NADPH -> L-Glutamate 1-semialdehyde + NADP+ + tRNA (Glu)  (cytoplasm)
   Genes: AQR02_RS22820
2. Glutamyl-tRNA synthetase, EC 6.1.1.17
   ATP + L-glutamate + tRNA (Glu) -> AMP + L-Glutamyl-tRNA(Glu) + Diphosphate  (cytoplasm)
   Genes: AQR02_RS29960
Subsystem: tRNA Charging

1. Carboxylic Acid Dissociation, EC 4.2.1.1
   CO2 + H2O <-> H+ + Bicarbonate  (cytoplasm)
   Genes: AQR02_RS04230 or AQR02_RS14670
Subsystem: Miscellaneous

1. isochorismatase, EC 3.3.2.1
   H2O + Isochorismate -> 2,3-Dihydro-2,3-dihydroxybenzoate + Pyruvate  (cytoplasm)
   Genes: AQR02_RS04650 or AQR02_RS12585 or AQR02_RS27510
2. Isochorismate pyruvate-lyase (salicylate-forming), EC 4.1.99.-
   Isochorismate -> Pyruvate + Salicylic acid, o-Hydroxybenzoic acid  (cytoplasm)
   Genes: AQR02_RS17090
Subsystem: Biosynthesis of siderophore group nonribosomal peptides

1. Isopentenyl-Diphosphate D-Isomerase, EC 5.3.3.2
   Isopentenyl diphosphate <-> Dimethylallyl diphosphate  (cytoplasm)
   Genes: AQR02_RS20535
Subsystem: Squalene and cholesterol synthesis

1. Spore photoproduct lyase (EC 4.1.99.-)
   2-Methylnaphthalene + Fumarate -> Naphthyl-2-methyl-succinic acid  (cytoplasm)
   Genes: AQR02_RS17090
Subsystem: Naphthalene degradation

1. Inorganic Diphosphatase, EC 3.6.1.1
   H2O + Diphosphate -> H+ + 2 phosphate  (cytoplasm)
   Genes: AQR02_RS26745 or AQR02_RS00720
Subsystem: Oxidative phosphorylation

1. RE1944, EC 2.3.1.65
   ATP + Lipoate <-> lipoyl-AMP(1-) + Diphosphate  (cytoplasm)
   Genes: AQR02_RS24830 or AQR02_RS02780
Subsystem: Lipoate metabolism

1. dTDP-4-dehydrorhamnose reductase, reversible, EC 1.1.1.133
   dTDP-4-dehydro-6-deoxy-L-mannose(2-) + H+ + NADPH <-> dTDP-L-rhamnose + NADP+  (cytoplasm)
   Genes: AQR02_RS19795 or AQR02_RS23520
Subsystem: Lipopolysaccharide biosynthesis

1. Tyrosine Transaminase, EC 2.6.1.1, 2.6.1.5, 2.6.1.57, 2.6.1.9
   2-Oxoglutarate + L-tyrosine <-> 3-(4-hydroxyphenyl)pyruvate + L-glutamate  (cytoplasm)
   Genes: AQR02_RS05195 or AQR02_RS04775 or AQR02_RS12750 or AQR02_RS01775 or AQR02_RS18775 or AQR02_RS05475 or AQR02_RS18780 or AQR02_RS23715 or AQR02_RS02820 or AQR02_RS02830 or AQR02_RS23065 or (AQR02_RS16125 and (AQR02_RS23360 or AQR02_RS16125))
Subsystem: Tyrosine metabolism